GDP-L-fucose biosynthesis via de novo pathway in Chromobacterium paludis

Class: Nucleotide-sugar biosynthesis. Proteins placed by automatic annotation (unreviewed entries).

Sub-pathway: GDP-L-fucose from GDP-alpha-D-mannose
Step 2 of 2: GDP-L-fucose synthase (EC 1.1.1.271). Genes: fcl (FYK34_20070, A0A5C1DP48)
  GDP-beta-L-fucose + NADP(+) = GDP-4-dehydro-alpha-D-rhamnose + NADPH + H(+) [RHEA:18885]
